A KEGG organism pathway
Organism: Serratia proteamaculans (Prokaryotes > Bacteria > Enterobacteria > Serratia)
Projected from a reference pathway through KEGG orthologs, so not all of it need apply to this organism.

Reaction sequence 1
Step 1: UDP-glucose => UDP-glucuronate. UDP-glucose + H2O + 2 NAD+ <=> UDP-glucuronate + 2 NADH + 2 H+ (R00286, EC 1.1.1.22). Catalysed by UDPglucose 6-dehydrogenase: Spro_2708.
Step 2: UDP-glucuronate <=> UDP-D-galacturonate (R01385, EC 5.1.3.6). Catalysed by UDP-glucuronate 4-epimerase: Spro_2707.

Reaction sequence 2 (genes listed for only part of it)
Step 1: Ascorbate => L-Ascorbate 6-phosphate. Protein N(pi)-phospho-L-histidine + Ascorbate <=> Protein histidine + L-Ascorbate 6-phosphate (R07671, EC 2.7.1.194). Catalysed by ascorbate PTS system EIIA or EIIAB component: Spro_2253; ascorbate PTS system EIIB component: Spro_2257; ascorbate PTS system EIIC component: Spro_2256.
Step 2: L-Ascorbate 6-phosphate => 3-Dehydro-L-gulonate 6-phosphate. Reaction R07677. No gene is listed for this step.
Step 3: 3-Dehydro-L-gulonate 6-phosphate => L-Xylulose 5-phosphate. 3-Dehydro-L-gulonate 6-phosphate + H+ <=> L-Xylulose 5-phosphate + CO2 (R07125, EC 4.1.1.85). Catalysed by 3-dehydro-L-gulonate-6-phosphate decarboxylase: Spro_3937.
Step 4: L-Xylulose 5-phosphate => L-Ribulose 5-phosphate. L-Ribulose 5-phosphate <=> L-Xylulose 5-phosphate (R03244, EC 5.1.3.22). Catalysed by L-ribulose-5-phosphate 3-epimerase: Spro_3938.
Step 5: L-Ribulose 5-phosphate <=> D-Xylulose 5-phosphate (R05850, EC 5.1.3.4). Catalysed by L-ribulose-5-phosphate 4-epimerase: Spro_2644, Spro_3939.

Further reactions
  L-Gulonate <=> L-Gulono-1,4-lactone. L-Gulono-1,4-lactone + H2O <=> L-Gulonate (R02933, EC 3.1.1.17). Catalysed by gluconolactonase: Spro_3932.
  D-Glucuronolactone <=> D-Glucarate. D-Glucuronolactone + NAD+ + 2 H2O <=> D-Glucarate + NADH + H+ (R02957, EC 1.2.1.3). Catalysed by aldehyde dehydrogenase (NAD+): Spro_3867.
  2,5-Dioxopentanoate <=> 2-Oxoglutarate. 2,5-Dioxopentanoate + NADP+ + H2O <=> 2-Oxoglutarate + NADPH + H+ (R00264, EC 1.2.1.26, 1.2.1.3). Catalysed by aldehyde dehydrogenase (NAD+): Spro_3867; 2,5-dioxopentanoate dehydrogenase: Spro_1837.
  2-Dehydro-3-deoxy-L-arabinonate <=> 2,5-Dioxopentanoate. 2-Dehydro-3-deoxy-L-arabinonate <=> 2,5-Dioxopentanoate + H2O (R02278, EC 4.2.1.43). Catalysed by 2-keto-3-deoxy-L-arabinonate dehydratase: Spro_0707.
  D-Galacturonate => D-Galactaro-1,5-lactone. D-Galacturonate + NAD+ <=> D-Galactaro-1,5-lactone + NADH + H+ (R10841, EC 1.1.1.203). Catalysed by uronate dehydrogenase: Spro_0125.
  L-Galactonate => D-Tagaturonate. L-Galactonate + NAD+ <=> D-Tagaturonate + NADH + H+ (R12146, EC 1.1.1.414). Catalysed by L-galactonate 5-dehydrogenase: Spro_1409.
  3-Dehydro-L-gulonate <=> (4R,5S)-4,5,6-Trihydroxy-2,3-dioxohexanoate. 3-Dehydro-L-gulonate + NAD+ <=> (4R,5S)-4,5,6-Trihydroxy-2,3-dioxohexanoate + NADH + H+ (R02637, EC 1.1.1.130). Catalysed by 3-dehydro-L-gulonate 2-dehydrogenase: Spro_3933.
  3-Dehydro-L-gulonate <=> (4R,5S)-4,5,6-Trihydroxy-2,3-dioxohexanoate. 3-Dehydro-L-gulonate + NADP+ <=> (4R,5S)-4,5,6-Trihydroxy-2,3-dioxohexanoate + NADPH + H+ (R02639, EC 1.1.1.130). Catalysed by 3-dehydro-L-gulonate 2-dehydrogenase: Spro_3933.
  3-Dehydro-L-gulonate => 3-Dehydro-L-gulonate 6-phosphate. 3-Dehydro-L-gulonate + ATP <=> 3-Dehydro-L-gulonate 6-phosphate + ADP (R07127, EC 2.7.1.53). Catalysed by L-xylulokinase: Spro_3936.

Compounds on the reference map, across all species
Pyruvate; 2-Oxoglutarate; UDP-glucose; Ascorbate; GDP-mannose; myo-Inositol; UDP-glucuronate; D-Glucuronate; D-Arabinose; D-Xylulose 5-phosphate; L-Arabinose; D-Galacturonate; 2,5-Dioxopentanoate; L-Arabinonate; D-Tagaturonate; UDP-D-galacturonate; 3-Dehydro-L-gulonate; D-Arabinono-1,4-lactone; 5-Dehydro-4-deoxy-D-glucarate; 2-Dehydro-3-deoxy-L-arabinonate; L-Gulonate; D-Glucarate; D-Arabinonate; D-Galactarate; L-Gulono-1,4-lactone; Monodehydroascorbate; L-Ribulose 5-phosphate; L-Arabinono-1,4-lactone; L-Galactono-1,4-lactone; 2-Hydroxy-3-oxopropanoate; Threonate; L-Galactose; GDP-L-galactose; D-Glucuronolactone; beta-D-Glucuronoside; 3-Dehydro-L-threonate; L-xylo-Hexulonolactone; L-Xylulose 5-phosphate; 2-Dehydro-3-deoxy-D-xylonate; 2-Dehydro-3-deoxy-D-glucarate; 1-Phospho-alpha-D-galacturonate; (4R,5S)-4,5,6-Trihydroxy-2,3-dioxohexanoate; D-Glucuronate 1-phosphate; L-Xylonate; L-Lyxonate; Dehydroascorbate; Dehydro-D-arabinono-1,4-lactone; 3-Dehydro-L-gulonate 6-phosphate; L-Gulose; L-Gulose 1-phosphate; GDP-L-gulose; beta-L-Galactose 1-phosphate; L-Galactonate; L-Ascorbate 6-phosphate; D-Galactaro-1,5-lactone; D-Galactaro-1,4-lactone; L-Galactono-1,5-lactone

This pathway is Ascorbate and aldarate metabolism - Serratia proteamaculans.
KEGG pathway spe00053
Class: Metabolism > Carbohydrate metabolism

Modules complete in this genome
  UDP-GlcA/GalA biosynthesis, UDP-Glc => UDP-GlcA => UDP-GalA (M00999)

Related pathways
  Citrate cycle (TCA cycle); Pentose and glucuronate interconversions; Fructose and mannose metabolism; Amino sugar and nucleotide sugar metabolism; Glyoxylate and dicarboxylate metabolism
